Pectin degradation in Ensifer oleiphilus

Class: Glycan metabolism. Proteins placed by automatic annotation (unreviewed entries).

Sub-pathway: 2-dehydro-3-deoxy-D-gluconate from pectin
Step 4 of 5: 5-dehydro-4-deoxy-D-glucuronate isomerase (EC 5.3.1.17). Genes: kduI (HT585_29705, A0A7Y6QCE0), kduI (HT585_23485, A0A7Y6UPW9)
  5-dehydro-4-deoxy-D-glucuronate = 3-deoxy-D-glycero-2,5-hexodiulosonate [RHEA:23896]
